Exchange and demand reactions in Conchiformibius steedae DSM 2580
Subsystem of EMBL GEMs Conchiformibius steedae DSM 2580, a genome-scale metabolic model of Conchiformibius steedae DSM 2580. It holds 150 reactions.

Boundary reactions, extracellular space, both ways: H2O; H+; 2-Phosphoglycolate; L-Leucine; 3-Oxoadipate; L-alanine-D-glutamate-meso-2,6-diaminoheptanedioate; 4-Hydroxybenzoate; L-Alanine; Chloride; 5-Methylthio-D-ribose; Acetaldehyde; N-Acetyl-D-galactosamine 1-phosphate; N-Acetyl-D-glucosamine 1-phosphate; Acetate; Choline; Phosphate; Adenosine; Inosine; Ammonium; Adenine; D-Alanyl-D-alanine; L-Asparagine; D-Alanine; L-Glutamine; L-Serine; L-Threonine; AMP; Fe3+; L-Lysine; Ornithine; Potassium; L-Proline; Methanol; Butanesulfonate; Butyrate (n-C4:0); Benzoate; Calcium; Citrate; Magnesium; Mn2+; Co2+; Zinc; Formate; Oxalate; CMP; CO2; Core oligosaccharide lipid A; Cu2+; O2; L-Glutamate; Cytidine; Deoxyadenosine; DAMP; Decanoate (n-C10:0); DCMP; Deoxycytidine; Dodecanoate (n-C12:0); DGMP; Deoxyguanosine; 2-3-dihydroxybenzoylserine trimer-Fe-III; DIMP; D-Lactate; DTMP; DUMP; Deoxyuridine; Hexadecanoate (n-C16:0); Hexadecenoate (n-C16:1); Octadecanoate (n-C18:0); Octadecenoate (n-C18:1); Tetradecanoate (n-C14:0); Ethanolamine; Ethanol; H2; Fe2+; Enterochelin; Fe-enterobactin; D-Fructose; Sn-Glycero-3-phosphocholine; Sn-Glycero-3-phosphoethanolamine; Sn-Glycero-3-phospho-1-inositol; Glycerophosphoserine; D-Galactose; Reduced glutathione; D-Glucuronate 1-phosphate; D-Glucuronate; Glycerol 3-phosphate; D-Glyceraldehyde; Glycine betaine; Glycolate; Glycerol; GMP; Guanosine; Oxidized glutathione; Hydrogen peroxide; Guanine; Hydrogen sulfide; Protoheme; 4-Hydroxyphenylacetate; Hypoxanthine; Taurine; L-Isoleucine; IMP; Indole; Myo-Inositol; KDO(2)-lipid IV(A); KDO(2)-lipid (A); L-Lactate; D-Mannose 6-phosphate; D-Mannose; L-Methionine; Molybdate; Methanesulfonate; NMN; Nitrite; Nitrate; Uridine; Octanoate (n-C8:0); Phenylacetic acid; Propionate (n-C3:0); 1-Propanol; L-Prolinylglycine; Putrescine; Pyruvate; UDPglucose; Sulfate; L-Tryptophan; L-Valine; Spermidine; UDPgalactose; Urea; Sulfite; Sulfur; Thymidine; Trimethylamine; Trimethylamine N-oxide; Toluene; Thiosulfate; Tetradecenoate (n-C14:1); UDP-N-acetyl-D-glucosamine; UDP-N-acetyl-D-galactosamine; UDP-D-glucuronate; Uracil; Xanthosine 5'-phosphate; Xanthosine.

Boundary reactions, cytosol, leaves the system: 2-Octaprenyl-6-hydroxyphenol; 4-Hydroxy-benzyl alcohol; 5'-deoxyribose; Bis-molybdopterin guanine dinucleotide; 4-hydroxy-5-methyl-3(2H)-furanone; Lipoate (protein bound).